Other types of O-glycan biosynthesis - Streptomyces viridifaciens
KEGG pathway svr00514
Organism: Streptomyces viridifaciens (Prokaryotes > Bacteria > Actinomycetota > Streptomyces)
Genes are placed on KEGG's reference pathway by orthology. The organism may not use every step.
Class: Metabolism > Glycan biosynthesis and metabolism

## Reactions
* Dolichyl phosphate D-mannose + [Protein]-L-serine <=> Dolichyl phosphate + G13027 (R07620, EC 2.4.1.109). Catalysed by dolichyl-phosphate-mannose-protein mannosyltransferase: CP971_13630, CP971_23640.
